MapMan bin: Solute transport > carrier-mediated transport > DMT superfamily > NST-TPT group
Species: Lactuca sativa
Database: MapMan bin assignment (PLAZA 5.0)
Identifier: 24.2.1.1
Parent bin: Solute transport > carrier-mediated transport > DMT superfamily
Child terms with annotated genes: Solute transport > carrier-mediated transport > DMT superfamily > NST-TPT group > phosphometabolite transporter (TPT/PPT/GPT/XPT) (9); Solute transport > carrier-mediated transport > DMT superfamily > NST-TPT group > nucleotide sugar transporter (UAfT) (7); Solute transport > carrier-mediated transport > DMT superfamily > NST-TPT group > nucleotide sugar transporter (UUAT) (8); Solute transport > carrier-mediated transport > DMT superfamily > NST-TPT group > phosphometabolite transporter (KVAG) (1); Solute transport > carrier-mediated transport > DMT superfamily > NST-TPT group > nucleotide sugar transporter (URGT/UXT) (6); Solute transport > carrier-mediated transport > DMT superfamily > NST-TPT group > nucleotide sugar transporter (GONST1/2/3/4) (5); Solute transport > carrier-mediated transport > DMT superfamily > NST-TPT group > nucleotide sugar transporter (UTR1/5) (7); Solute transport > carrier-mediated transport > DMT superfamily > NST-TPT group > nucleotide sugar transporter (UTR6) (4); Solute transport > carrier-mediated transport > DMT superfamily > NST-TPT group > nucleotide sugar transporter (CSTLP) (2); Solute transport > carrier-mediated transport > DMT superfamily > NST-TPT group > nucleotide sugar transporter (UTR7) (3); Solute transport > carrier-mediated transport > DMT superfamily > NST-TPT group > nucleotide sugar transporter (ROCK) (1)

Solute transport > carrier-mediated transport > DMT superfamily > NST-TPT group > phosphometabolite transporter (TPT/PPT/GPT/XPT) (9):
Lsat_1_v5_gn_1_120800, Lsat_1_v5_gn_1_27161, Lsat_1_v5_gn_1_27241, Lsat_1_v5_gn_2_91600, Lsat_1_v5_gn_4_12361, Lsat_1_v5_gn_5_14941, Lsat_1_v5_gn_5_5301, Lsat_1_v5_gn_5_59100, Lsat_1_v5_gn_9_94100

Solute transport > carrier-mediated transport > DMT superfamily > NST-TPT group > nucleotide sugar transporter (UAfT) (7):
- Lsat_1_v5_gn_1_39900
- Lsat_1_v5_gn_5_121040
- Lsat_1_v5_gn_5_96080
- Lsat_1_v5_gn_7_45460
- Lsat_1_v5_gn_7_99681
- Lsat_1_v5_gn_8_58780
- Lsat_1_v5_gn_8_58821

Solute transport > carrier-mediated transport > DMT superfamily > NST-TPT group > nucleotide sugar transporter (UUAT) (8):
Lsat_1_v5_gn_2_120380 Lsat_1_v5_gn_3_4780 Lsat_1_v5_gn_5_155641 Lsat_1_v5_gn_6_10280 Lsat_1_v5_gn_8_12601 Lsat_1_v5_gn_8_82161 Lsat_1_v5_gn_9_30961 Lsat_1_v5_gn_9_31521

Solute transport > carrier-mediated transport > DMT superfamily > NST-TPT group > phosphometabolite transporter (KVAG) (1):
Lsat_1_v5_gn_6_109681

Solute transport > carrier-mediated transport > DMT superfamily > NST-TPT group > nucleotide sugar transporter (URGT/UXT) (6):
Lsat_1_v5_gn_2_100441 Lsat_1_v5_gn_6_101561 Lsat_1_v5_gn_8_109281 Lsat_1_v5_gn_8_25701 Lsat_1_v5_gn_9_13980 Lsat_1_v5_gn_9_42160

Solute transport > carrier-mediated transport > DMT superfamily > NST-TPT group > nucleotide sugar transporter (GONST1/2/3/4) (5):
- Lsat_1_v5_gn_5_98400
- Lsat_1_v5_gn_5_99881
- Lsat_1_v5_gn_8_161421
- Lsat_1_v5_gn_8_71121
- Lsat_1_v5_gn_9_26001

Solute transport > carrier-mediated transport > DMT superfamily > NST-TPT group > nucleotide sugar transporter (UTR1/5) (7):
Lsat_1_v5_gn_3_135180, Lsat_1_v5_gn_3_5860, Lsat_1_v5_gn_4_8641, Lsat_1_v5_gn_5_166500, Lsat_1_v5_gn_6_12961, Lsat_1_v5_gn_7_8160, Lsat_1_v5_gn_8_53841

Solute transport > carrier-mediated transport > DMT superfamily > NST-TPT group > nucleotide sugar transporter (UTR6) (4):
- Lsat_1_v5_gn_6_55000
- Lsat_1_v5_gn_2_62200
- Lsat_1_v5_gn_1_71640
- Lsat_1_v5_gn_2_51900

Solute transport > carrier-mediated transport > DMT superfamily > NST-TPT group > nucleotide sugar transporter (CSTLP) (2):
Lsat_1_v5_gn_3_139161, Lsat_1_v5_gn_8_120701

Solute transport > carrier-mediated transport > DMT superfamily > NST-TPT group > nucleotide sugar transporter (UTR7) (3):
Lsat_1_v5_gn_5_46160 Lsat_1_v5_gn_8_62540 Lsat_1_v5_gn_5_30281

Solute transport > carrier-mediated transport > DMT superfamily > NST-TPT group > nucleotide sugar transporter (ROCK) (1):
Lsat_1_v5_gn_4_141261
